L-phenylalanine biosynthesis in Acetomicrobium thermoterrenum DSM 13490

Class: Amino-acid biosynthesis. Proteins placed by automatic annotation (unreviewed entries).

Sub-pathway: phenylpyruvate from prephenate
Step 1 of 1: prephenate dehydratase (EC 4.2.1.51); chorismate mutase (EC 5.4.99.5). Genes: SAMN03080603_01351 (A0A1H3G224)
  prephenate + H(+) = 3-phenylpyruvate + CO2 + H2O [RHEA:21648]
  chorismate = prephenate [RHEA:13897]
